Organism: Mycolicibacterium vaccae ATCC 25954. Proteins placed by automatic annotation (unreviewed entries).

Sub-pathway: protein N(6)-(lipoyl)lysine from octanoyl-[acyl-carrier-protein]
Step 1 of 2: lipoyl(octanoyl) transferase (EC 2.3.1.181). Genes: lipB (MVAC_15028, K0V0Y8)
  octanoyl-[ACP] + L-lysyl-[protein] = N(6)-octanoyl-L-lysyl-[protein] + holo-[ACP] + H(+) [RHEA:17665]
Step 2 of 2: lipoyl synthase (EC 2.8.1.8). Genes: lipA (MVAC_15033, K0VBV9)
  [[Fe-S] cluster scaffold protein carrying a second [4Fe-4S](2+) cluster] + N(6)-octanoyl-L-lysyl-[protein] + 2 oxidized [2Fe-2S]-[ferredoxin] + 2 S-adenosyl-L-methionine + 4 H(+) = [[Fe-S] cluster scaffold protein] + N(6)-[(R)-dihydrolipoyl]-L-lysyl-[protein] + 4 Fe(3+) + 2 hydrogen sulfide + 2 5'-deoxyadenosine + 2 L-methionine + 2 reduced [2Fe-2S]-[ferredoxin] [RHEA:16585]

Pathway: protein lipoylation via endogenous pathway (protein modification) in Mycolicibacterium vaccae ATCC 25954.
